One subsystem of EMBL GEMs Sphingopyxis flava R11H, a genome-scale metabolic model of Sphingopyxis flava R11H: 20 reactions and 21 genes.
The model file names no subsystems; reactions are grouped by the subsystem or pathway that their identifiers have in BiGG, VMH, KEGG or MetaCyc, so a group may be only a fragment of its pathway.

1. 3-deoxy-D-arabino-heptulosonate 7-phosphate synthetase, EC 2.5.1.54
   D-Erythrose 4-phosphate + H2O + Phosphoenolpyruvate → 2-Dehydro-3-deoxy-D-arabino-heptonate 7-phosphate + Phosphate  (cytosol)
   Genes: WP_079639091.1

2. 3-dehydroquinate synthase, EC 4.2.3.4
   2-Dehydro-3-deoxy-D-arabino-heptonate 7-phosphate → 3-Dehydroquinate + Phosphate  (cytosol)
   Genes: WP_079639354.1

3. 3-dehydroquinate dehydratase, irreversible, EC 4.2.1.10
   3-Dehydroquinate → 3-Dehydroshikimate + H2O  (cytosol)
   Genes: WP_079636635.1 or WP_079638480.1

4. Shikimate dehydrogenase, EC 1.1.1.282
   3-Dehydroshikimate + H+ + Nicotinamide adenine dinucleotide phosphate - reduced ⇌ Nicotinamide adenine dinucleotide phosphate + Shikimate  (cytosol)
   Genes: WP_079637793.1

5. Shikimate kinase, EC 2.7.1.71
   ATP + Shikimate → ADP + H+ + Shikimate 5-phosphate  (cytosol)
   Genes: WP_079639399.1

6. 3-phosphoshikimate 1-carboxyvinyltransferase, EC 2.5.1.19
   Phosphoenolpyruvate + Shikimate 5-phosphate ⇌ 5-O-(1-Carboxyvinyl)-3-phosphoshikimate + Phosphate  (cytosol)
   Genes: WP_079639314.1

7. Chorismate synthase, EC 4.2.3.5
   5-O-(1-Carboxyvinyl)-3-phosphoshikimate → Chorismate + Phosphate  (cytosol)
   Genes: WP_079637040.1

8. Anthranilate synthase, EC 4.1.3.27
   Chorismate + L-Glutamine → Anthranilate + L-Glutamate + H+ + Pyruvate  (cytosol)
   Genes: WP_079637916.1 or (WP_079637915.1 and WP_079637916.1)

9. Anthranilate phosphoribosyltransferase, EC 2.4.2.18
   Anthranilate + 5-Phospho-alpha-D-ribose 1-diphosphate → Diphosphate + N-(5-Phospho-D-ribosyl)anthranilate  (cytosol)
   Genes: WP_079637914.1

10. Phosphoribosylanthranilate isomerase (irreversible), EC 5.3.1.24
   N-(5-Phospho-D-ribosyl)anthranilate → 1-(2-Carboxyphenylamino)-1-deoxy-D-ribulose 5-phosphate  (cytosol)
   Genes: WP_079637361.1

11. Indole-3-glycerol-phosphate synthase, EC 4.1.1.48
   1-(2-Carboxyphenylamino)-1-deoxy-D-ribulose 5-phosphate + H+ → C'-(3-Indolyl)-glycerol 3-phosphate + CO2 + H2O  (cytosol)
   Genes: WP_079637913.1

12. Tryptophan synthase (indoleglycerol phosphate), EC 4.2.1.20
   C'-(3-Indolyl)-glycerol 3-phosphate + L-Serine → Glyceraldehyde 3-phosphate + H2O + L-Tryptophan  (cytosol)
   Genes: WP_079637358.1 and WP_079637360.1

13. Tryptophan synthase (indoleglycerol phosphate), EC 4.2.1.20
   C'-(3-Indolyl)-glycerol 3-phosphate → Glyceraldehyde 3-phosphate + Indole  (cytosol)
   Genes: WP_079637358.1

14. Tryptophan synthase (indole), EC 4.2.1.20
   Indole + L-Serine → H2O + L-Tryptophan  (cytosol)
   Genes: WP_079637360.1

15. Phenylalanine transaminase, EC 2.6.1.9
   2-Oxoglutarate + L-Phenylalanine ⇌ L-Glutamate + Phenylpyruvate  (cytosol)
   Genes: WP_079636980.1 or WP_079637752.1

16. Tyrosine transaminase, EC 2.6.1.1, 2.6.1.5, 2.6.1.57
   2-Oxoglutarate + L-Tyrosine ⇌ 3-(4-Hydroxyphenyl)pyruvate + L-Glutamate  (cytosol)
   Genes: WP_079636980.1 or WP_079637752.1

17. Indolepyruvate ferredoxin oxidoreductase (phenylpyvurate)
   Coenzyme A + Phenylpyruvate + Ferredoxin (oxidized form 4:2) ⇌ CO2 + H+ + Phenylacetyl-CoA + Ferredoxin (reduced form 4:2)  (cytosol)

18. Chorismate mutase, EC 5.4.99.5
   Chorismate → Prephenate  (cytosol)
   Genes: WP_079636645.1 or WP_079639902.1

19. Prephenate dehydrogenase, EC 1.3.1.12
   Nicotinamide adenine dinucleotide + Prephenate → 3-(4-Hydroxyphenyl)pyruvate + CO2 + Nicotinamide adenine dinucleotide - reduced  (cytosol)
   Genes: WP_079636645.1 or WP_079637751.1 or WP_079639314.1

20. Prephenate dehydratase, EC 4.2.1.91
   H+ + Prephenate → CO2 + H2O + Phenylpyruvate  (cytosol)
   Genes: WP_079637443.1

Genes: WP_079637914.1, WP_079637916.1, WP_079637915.1, WP_079636645.1, WP_079639902.1, WP_079637040.1, WP_079639091.1, WP_079639354.1, WP_079636635.1, WP_079638480.1, WP_079637913.1, WP_079636980.1, WP_079637752.1, WP_079637751.1, WP_079639314.1, WP_079637443.1, WP_079637361.1, WP_079637793.1, WP_079639399.1, WP_079637358.1, WP_079637360.1

Subsystem: Tyrosine, Tryptophan, and Phenylalanine Metabolism